Organism: Setaria italica
Source: MapMan bin assignment (PLAZA 5.0)

Genes assigned to this bin (1):
- Seita.4G032300

MapMan bin: DNA damage response > base excision repair (BER) > DNA repair protein (XRCC1)
Identifier: 14.5.7
Parent bin: DNA damage response > base excision repair (BER)
